Pathway: Valine, leucine and isoleucine degradation - Brevibacillus humidisoli
KEGG pathway bhui00280
Organism: Brevibacillus humidisoli (Prokaryotes > Bacteria > Bacilli > Brevibacillus)
Derived from the reference map by orthology, which does not show that the pathway is active here.
Class: Metabolism > Amino acid metabolism

Leucine degradation, leucine => acetoacetate + acetyl-CoA (module M00036, partly present)
1. L-Leucine <=> 4-Methyl-2-oxopentanoate. L-Leucine + 2-Oxoglutarate <=> 4-Methyl-2-oxopentanoate + L-Glutamate (R01090, EC 2.6.1.42). Catalysed by branched-chain amino acid aminotransferase: LOK74_05095, ilvE (LOK74_13205).
2. 4-Methyl-2-oxopentanoate + Enzyme N6-(lipoyl)lysine => [Dihydrolipoyllysine-residue (2-methylpropanoyl)transferase] S-(3-methylbutanoyl)dihydrolipoyllysine. 4-Methyl-2-oxopentanoate + Thiamin diphosphate <=> 3-Methyl-1-hydroxybutyl-ThPP + CO2 (R07601, EC 1.2.4.4). Catalysed by 2-oxoisovalerate dehydrogenase E1 component subunit alpha: LOK74_10495; 2-oxoisovalerate dehydrogenase E1 component subunit beta: LOK74_10490. Then: 3-Methyl-1-hydroxybutyl-ThPP + Enzyme N6-(lipoyl)lysine <=> [Dihydrolipoyllysine-residue (2-methylpropanoyl)transferase] S-(3-methylbutanoyl)dihydrolipoyllysine + Thiamin diphosphate (R07602, EC 1.2.4.4). Catalysed by 2-oxoisovalerate dehydrogenase E1 component subunit alpha: LOK74_10495; 2-oxoisovalerate dehydrogenase E1 component subunit beta: LOK74_10490.
3. [Dihydrolipoyllysine-residue (2-methylpropanoyl)transferase] S-(3-methylbutanoyl)dihydrolipoyllysine => 3-Methylbutanoyl-CoA + Enzyme N6-(dihydrolipoyl)lysine. 3-Methylbutanoyl-CoA + Enzyme N6-(dihydrolipoyl)lysine <=> CoA + [Dihydrolipoyllysine-residue (2-methylpropanoyl)transferase] S-(3-methylbutanoyl)dihydrolipoyllysine (R04097, EC 2.3.1.168). Catalysed by 2-oxoisovalerate dehydrogenase E2 component (dihydrolipoyl transacylase): LOK74_10485.
4. Enzyme N6-(dihydrolipoyl)lysine => Enzyme N6-(lipoyl)lysine. Enzyme N6-(dihydrolipoyl)lysine + NAD+ <=> Enzyme N6-(lipoyl)lysine + NADH + H+ (R07618, EC 1.8.1.4). Catalysed by dihydrolipoyl dehydrogenase: lpdA (LOK74_07185), lpdA (LOK74_07675), lpdA (LOK74_10500), lpdA (LOK74_16410), lpdA (LOK74_23255).
5. From the product of step 3: 3-Methylbutanoyl-CoA => 3-Methylcrotonyl-CoA. 3-Methylbutanoyl-CoA + FAD <=> 3-Methylcrotonyl-CoA + FADH2 (R04095, EC 1.3.8.7). Catalysed by acyl-CoA dehydrogenase: LOK74_11200, LOK74_11270.
6. 3-Methylcrotonyl-CoA => 3-Methylglutaconyl-CoA. Reaction R04138. No gene is listed for this step.
7. 3-Methylglutaconyl-CoA <=> (S)-3-Hydroxy-3-methylglutaryl-CoA. Reaction R02085. No gene is listed for this step.
8. (S)-3-Hydroxy-3-methylglutaryl-CoA => Acetoacetate. (S)-3-Hydroxy-3-methylglutaryl-CoA <=> Acetyl-CoA + Acetoacetate (R01360, EC 4.1.3.4). Catalysed by hydroxymethylglutaryl-CoA lyase: LOK74_05200.

Further reactions
* Propanoyl-CoA => (S)-Methylmalonyl-CoA. ATP + Propanoyl-CoA + HCO3- <=> ADP + Orthophosphate + (S)-Methylmalonyl-CoA (R01859, EC 6.4.1.3). Catalysed by propionyl-CoA carboxylase beta subunit: LOK74_10465.
* (R)-Methylmalonyl-CoA <=> Succinyl-CoA (R00833, EC 5.4.99.2). Catalysed by methylmalonyl-CoA mutase, N-terminal domain: LOK74_10475.
* L-Leucine <=> 4-Methyl-2-oxopentanoate. L-Leucine + H2O + NAD+ <=> 4-Methyl-2-oxopentanoate + Ammonia + NADH + H+ (R01088, EC 1.4.1.9). Catalysed by leucine dehydrogenase: LOK74_10505.
* 3-Methyl-2-oxobutanoic acid + Thiamin diphosphate => 2-Methyl-1-hydroxypropyl-ThPP. 3-Methyl-2-oxobutanoic acid + Thiamin diphosphate <=> 2-Methyl-1-hydroxypropyl-ThPP + CO2 (R07599, EC 1.2.4.4). Catalysed by 2-oxoisovalerate dehydrogenase E1 component subunit alpha: LOK74_10495; 2-oxoisovalerate dehydrogenase E1 component subunit beta: LOK74_10490.
* 2-Methyl-1-hydroxypropyl-ThPP + Enzyme N6-(lipoyl)lysine <=> [Dihydrolipoyllysine-residue (2-methylpropanoyl)transferase] S-(2-methylpropanoyl)dihydrolipoyllysine + Thiamin diphosphate (R07600, EC 1.2.4.4). Catalysed by 2-oxoisovalerate dehydrogenase E1 component subunit alpha: LOK74_10495; 2-oxoisovalerate dehydrogenase E1 component subunit beta: LOK74_10490.
* (S)-3-Methyl-2-oxopentanoic acid + Thiamin diphosphate => 2-Methyl-1-hydroxybutyl-ThPP. (S)-3-Methyl-2-oxopentanoic acid + Thiamin diphosphate <=> 2-Methyl-1-hydroxybutyl-ThPP + CO2 (R07603, EC 1.2.4.4). Catalysed by 2-oxoisovalerate dehydrogenase E1 component subunit alpha: LOK74_10495; 2-oxoisovalerate dehydrogenase E1 component subunit beta: LOK74_10490.
* Enzyme N6-(lipoyl)lysine + 2-Methyl-1-hydroxybutyl-ThPP => [Dihydrolipoyllysine-residue (2-methylpropanoyl)transferase] S-(2-methylbutanoyl)dihydrolipoyllysine + Thiamin diphosphate. 2-Methyl-1-hydroxybutyl-ThPP + Enzyme N6-(lipoyl)lysine <=> [Dihydrolipoyllysine-residue (2-methylpropanoyl)transferase] S-(2-methylbutanoyl)dihydrolipoyllysine + Thiamin diphosphate (R07604, EC 1.2.4.4). Catalysed by 2-oxoisovalerate dehydrogenase E1 component subunit alpha: LOK74_10495; 2-oxoisovalerate dehydrogenase E1 component subunit beta: LOK74_10490.
* [Dihydrolipoyllysine-residue (2-methylpropanoyl)transferase] S-(2-methylbutanoyl)dihydrolipoyllysine => (S)-2-Methylbutanoyl-CoA + Enzyme N6-(dihydrolipoyl)lysine. (S)-2-Methylbutanoyl-CoA + Enzyme N6-(dihydrolipoyl)lysine <=> CoA + [Dihydrolipoyllysine-residue (2-methylpropanoyl)transferase] S-(2-methylbutanoyl)dihydrolipoyllysine (R03174, EC 2.3.1.168). Catalysed by 2-oxoisovalerate dehydrogenase E2 component (dihydrolipoyl transacylase): LOK74_10485.
* (S)-2-Methylbutanoyl-CoA => 2-Methylbut-2-enoyl-CoA. (S)-2-Methylbutanoyl-CoA + Acceptor <=> 2-Methylbut-2-enoyl-CoA + Reduced acceptor (R03172, EC 1.3.8.1, 1.3.8.7). Catalysed by butyryl-CoA dehydrogenase: LOK74_19560; acyl-CoA dehydrogenase: LOK74_11200, LOK74_11270.
* 2-Methylacetoacetyl-CoA => Propanoyl-CoA + Acetyl-CoA. Propanoyl-CoA + Acetyl-CoA <=> CoA + 2-Methylacetoacetyl-CoA (R00927, EC 2.3.1.16). Catalysed by acetyl-CoA acyltransferase: LOK74_17130.
* Acetyl-CoA <=> Acetoacetyl-CoA. 2 Acetyl-CoA <=> CoA + Acetoacetyl-CoA (R00238, EC 2.3.1.16, 2.3.1.9). Catalysed by acetyl-CoA C-acetyltransferase: LOK74_11190, LOK74_11280, LOK74_13760, LOK74_19360, LOK74_19575; acetyl-CoA acyltransferase: LOK74_17130.
* [Dihydrolipoyllysine-residue (2-methylpropanoyl)transferase] S-(2-methylpropanoyl)dihydrolipoyllysine => 2-Methylpropanoyl-CoA + Enzyme N6-(dihydrolipoyl)lysine. 2-Methylpropanoyl-CoA + Enzyme N6-(dihydrolipoyl)lysine <=> CoA + [Dihydrolipoyllysine-residue (2-methylpropanoyl)transferase] S-(2-methylpropanoyl)dihydrolipoyllysine (R02662, EC 2.3.1.168). Catalysed by 2-oxoisovalerate dehydrogenase E2 component (dihydrolipoyl transacylase): LOK74_10485.
* 2-Methylpropanoyl-CoA => 2-Methylprop-2-enoyl-CoA. 2-Methylpropanoyl-CoA + Acceptor <=> 2-Methylprop-2-enoyl-CoA + Reduced acceptor (R02661, EC 1.3.8.1, 1.3.8.7). Catalysed by butyryl-CoA dehydrogenase: LOK74_19560; acyl-CoA dehydrogenase: LOK74_11200, LOK74_11270.
* (S)-3-Hydroxyisobutyrate <=> (S)-Methylmalonate semialdehyde. (S)-3-Hydroxyisobutyrate + NAD+ <=> (S)-Methylmalonate semialdehyde + NADH + H+ (R05066, EC 1.1.1.31). Catalysed by 3-hydroxyisobutyrate dehydrogenase: LOK74_14945.
* Acetoacetate <=> Acetoacetyl-CoA. Succinyl-CoA + Acetoacetate <=> Succinate + Acetoacetyl-CoA (R00410, EC 2.8.3.5). Catalysed by 3-oxoacid CoA-transferase subunit A: LOK74_17280; 3-oxoacid CoA-transferase subunit B: LOK74_17285.
* L-Valine <=> 3-Methyl-2-oxobutanoic acid. L-Valine + 2-Oxoglutarate <=> 3-Methyl-2-oxobutanoic acid + L-Glutamate (R01214, EC 2.6.1.42). Catalysed by branched-chain amino acid aminotransferase: LOK74_05095, ilvE.
* L-Valine <=> 3-Methyl-2-oxobutanoic acid. L-Valine + H2O + NAD+ <=> 3-Methyl-2-oxobutanoic acid + Ammonia + NADH + H+ (R01434, EC 1.4.1.9). Catalysed by leucine dehydrogenase: LOK74_10505.
* 2-Methyl-3-oxopropanoate => Propanoyl-CoA. 2-Methyl-3-oxopropanoate + CoA + NAD+ <=> Propanoyl-CoA + CO2 + NADH + H+ (R00922, EC 1.2.1.27). Catalysed by malonate-semialdehyde dehydrogenase (acetylating) / methylmalonate-semialdehyde dehydrogenase: LOK74_07360, LOK74_09360.
* L-Isoleucine => (S)-3-Methyl-2-oxopentanoic acid. L-Isoleucine + H2O + Oxygen <=> (S)-3-Methyl-2-oxopentanoic acid + Ammonia + Hydrogen peroxide (R02197, EC 1.4.3.2). Catalysed by L-amino-acid oxidase: LOK74_16400.
* L-Isoleucine <=> (S)-3-Methyl-2-oxopentanoic acid. L-Isoleucine + 2-Oxoglutarate <=> (S)-3-Methyl-2-oxopentanoic acid + L-Glutamate (R02199, EC 2.6.1.42). Catalysed by branched-chain amino acid aminotransferase: LOK74_05095, ilvE.
* L-3-Aminoisobutanoate <=> (S)-Methylmalonate semialdehyde. L-3-Aminoisobutanoate + 2-Oxoglutarate <=> (S)-Methylmalonate semialdehyde + L-Glutamate (R04188, EC 2.6.1.22). Catalysed by 4-aminobutyrate aminotransferase / (S)-3-amino-2-methylpropionate transaminase / 5-aminovalerate transaminase: gabT (LOK74_11770), gabT (LOK74_17855).
